Organism: Vaccinium macrocarpon
Source: MapMan bin assignment (PLAZA 5.0)

Genes assigned to this bin (1):
- vmacro14366

MapMan bin: Chromatin organisation > post-translational histone modification > histone deacetylation > HD1 histone deacetylase family > class-I histone deacetylase activities > HDA9-PWR deacetylation complex > deacetylase component HDA9
Identifier: 12.3.2.1.1.1.1
Parent bin: Chromatin organisation > post-translational histone modification > histone deacetylation > HD1 histone deacetylase family > class-I histone deacetylase activities > HDA9-PWR deacetylation complex
